AMP biosynthesis via salvage pathway in Lutibacter profundi

Class: Purine metabolism. Proteins placed by automatic annotation (unreviewed entries).

Sub-pathway: AMP from ADP
Step 1 of 1: adenylate kinase (EC 2.7.4.3). Genes: adk (Lupro_11495, A0A0X8G909)
  AMP + ATP = 2 ADP [RHEA:12973]
